L-kynurenine degradation in Burkholderia mayonis

Class: Amino-acid degradation. Proteins placed by automatic annotation (unreviewed entries).

Sub-pathway: L-alanine and anthranilate from L-kynurenine
Step 1 of 1: kynureninase (EC 3.7.1.3). Genes: kynU (WS70_04225, A0A1B4FBS0)
  3-hydroxy-L-kynurenine + H2O = 3-hydroxyanthranilate + L-alanine + H(+) [RHEA:25143]
  L-kynurenine + H2O = anthranilate + L-alanine + H(+) [RHEA:16813]
